A KEGG organism pathway
Organism: Psychromonas sp. CNPT3 (Prokaryotes > Bacteria > other Gammaproteobacteria > Psychromonas)
Derived from the reference map by orthology, which does not show that the pathway is active here.

Reaction sequence 1
(1) Acetyl-CoA <=> Acetyl phosphate. Acetyl-CoA + Orthophosphate <=> CoA + Acetyl phosphate (R00230, EC 2.3.1.8). Catalysed by phosphate acetyltransferase: PCNPT3_01960.
(2) Acetyl phosphate <=> Acetate. ATP + Acetate <=> ADP + Acetyl phosphate (R00315, EC 2.7.2.1). Catalysed by acetate kinase: PCNPT3_04990, PCNPT3_01965.

Further reactions
* L-Glutamate => 2-Oxoglutarate. L-Glutamate + NAD+ + H2O <=> 2-Oxoglutarate + Ammonia + NADH + H+ (R00243, EC 1.4.1.2). Catalysed by glutamate dehydrogenase: PCNPT3_09950.
* Taurine => 5-L-Glutamyl-taurine. (5-L-Glutamyl)-peptide + Taurine <=> Peptide + 5-L-Glutamyl-taurine (R01687, EC 2.3.2.2). Catalysed by gamma-glutamyltranspeptidase / glutathione hydrolase: PCNPT3_06195.
* L-Alanine <=> Pyruvate. L-Alanine + NAD+ + H2O <=> Pyruvate + Ammonia + NADH + H+ (R00396, EC 1.4.1.1). Catalysed by alanine dehydrogenase: PCNPT3_02895.

Name of this pathway: Taurine and hypotaurine metabolism - Psychromonas sp. CNPT3
KEGG pathway psy00430
Class: Metabolism > Metabolism of other amino acids

Modules complete in this genome
* Phosphate acetyltransferase-acetate kinase pathway, acetyl-CoA => acetate (M00579)
